Acetyl-CoA biosynthesis in Microbacterium thalassium

Class: Metabolic intermediate biosynthesis. Proteins placed by automatic annotation (unreviewed entries).

Sub-pathway: acetyl-CoA from acetate
Step 1 of 2: acetate kinase (EC 2.7.2.1). Genes: ackA (HD594_002953, A0A7X0KVV6)
  acetate + ATP = acetyl phosphate + ADP [RHEA:11352]
Step 2 of 2: phosphate acetyltransferase (EC 2.3.1.8). Genes: HD594_002954 (A0A7X0KVV4)
  acetyl-CoA + phosphate = acetyl phosphate + CoA [RHEA:19521]
